O-glycan metabolism in Mus caroli
Subsystem of 10089 (GEMsforTrophicLevels), a genome-scale metabolic model of Mus caroli. It holds 17 reactions and 30 genes.

1. HMR 7197
   [protein] + serine => [protein]-L-serine + H2O  (cytosol)

2. HMR_7436, EC 2.4.1.41
   [protein]-L-serine + UDP-N-acetyl-D-galactosamine => H+ + Tn-antigen + UDP  (Golgi apparatus)
   Genes: MGP_CAROLIEiJ_G0015764 or Galnt10 [MGP_CAROLIEiJ_G0016380] or Galnt16 [MGP_CAROLIEiJ_G0017897] or Galnt15 [MGP_CAROLIEiJ_G0019082] or Galnt6 [MGP_CAROLIEiJ_G0020299] or Galnt14 [MGP_CAROLIEiJ_G0021869] or Galnt1 [MGP_CAROLIEiJ_G0022048] or Galnt13 [MGP_CAROLIEiJ_G0023564] or Galnt5 [MGP_CAROLIEiJ_G0023568] or Galnt3 [MGP_CAROLIEiJ_G0023604] or Galnt12 [MGP_CAROLIEiJ_G0025994] or MGP_CAROLIEiJ_G0027026 or Galnt11 [MGP_CAROLIEiJ_G0027027] or Galnt9 [MGP_CAROLIEiJ_G0027547] or Galnt17 [MGP_CAROLIEiJ_G0027804] or Galnt18 [MGP_CAROLIEiJ_G0030331] or Galnt7 [MGP_CAROLIEiJ_G0031068] or Galntl6 [MGP_CAROLIEiJ_G0031069] or Galnt2 [MGP_CAROLIEiJ_G0031703]

3. HMR_7174, EC 2.4.1.147
   Tn-antigen + UDP-N-acetylglucosamine => core 3 + H+ + UDP  (Golgi apparatus)
   Genes: B3gnt6 [MGP_CAROLIEiJ_G0030014]

4. HMR_7175, EC 2.4.1.148
   core 3 + UDP-N-acetylglucosamine => core 4 + H+ + UDP  (Golgi apparatus)
   Genes: B3gnt6 [MGP_CAROLIEiJ_G0030014] or MGP_CAROLIEiJ_G0032399

5. Beta-1, 3-Galactosyl-O-Glycosyl-Glycoprotein Beta-1, 6-N-Acetylglucosaminyltransferase, EC 2.4.1.102
   Tn-antigen + UDP-N-acetylglucosamine => G00031 + H+ + UDP  (Golgi apparatus)
   Genes: MGP_CAROLIEiJ_G0018810 or Gcnt1 [MGP_CAROLIEiJ_G0022800] or MGP_CAROLIEiJ_G0032399

6. HMR 7181, EC 2.4.1.-
   G00031 + UDP-galactose => G00032 + H+ + UDP  (Golgi apparatus)
   Genes: B4galt5 [MGP_CAROLIEiJ_G0024705]

7. HMR_7438, EC 2.4.1.122
   Tn-antigen + UDP-galactose => H+ + T-antigen + UDP  (Golgi apparatus)
   Genes: C1galt1 [MGP_CAROLIEiJ_G0028093] or C1galt1c1 [MGP_CAROLIEiJ_G0033020]

8. HMR_7171, EC 2.4.99.4
   CMP-N-acetylneuraminate + T-antigen => CMP + H+ + sialyl-T antigen  (Golgi apparatus)
   Genes: St3gal1 [MGP_CAROLIEiJ_G0019853] or MGP_CAROLIEiJ_G0031566 or St3gal4 [MGP_CAROLIEiJ_G0031948]

9. HMR_7440, EC 2.4.1.102
   T-antigen + UDP-N-acetylglucosamine => core 2 + H+ + UDP  (Golgi apparatus)
   Genes: MGP_CAROLIEiJ_G0018810 or Gcnt1 [MGP_CAROLIEiJ_G0022800] or MGP_CAROLIEiJ_G0032399

10. HMR_8255, EC 2.4.1.-
   core 2 + UDP-N-acetylglucosamine => glcnac-alpha-1,4-core 2 + H+ + UDP  (Golgi apparatus)
   Genes: A4gnt [MGP_CAROLIEiJ_G0032565]

11. HMR_8254, EC 2.4.1.-
   T-antigen + UDP-N-acetylglucosamine => glcnac-alpha-1,4-core 1 + H+ + UDP  (Golgi apparatus)
   Genes: A4gnt [MGP_CAROLIEiJ_G0032565]

12. HMR_8256
   Tn-antigen + UDP-N-acetyl-D-galactosamine => core 5 + H+ + UDP  (Golgi apparatus)

13. HMR_8257
   Tn-antigen + UDP-N-acetylglucosamine => core 6 + H+ + UDP  (Golgi apparatus)
   Genes: Gcnt1 [MGP_CAROLIEiJ_G0022800]

14. HMR_8258
   core 6 + UDP-galactose => F1alpha + H+ + UDP  (Golgi apparatus)

15. HMR_8260
   Tn-antigen + UDP-N-acetyl-D-galactosamine => core 7 + H+ + UDP  (Golgi apparatus)

16. HMR_8261
   Tn-antigen + UDP-galactose => core 8 + H+ + UDP  (Golgi apparatus)

17. Galnac Transferase, Golgi Apparatus, EC 2.4.1.41
   UDP-N-acetyl-D-galactosamine + Protein-Linked Serine Or Threonine Residue (O-Glycosylation Site) => H+ + Tn-antigen + UDP  (Golgi apparatus)
   Genes: MGP_CAROLIEiJ_G0015764 or Galnt10 [MGP_CAROLIEiJ_G0016380] or Galnt15 [MGP_CAROLIEiJ_G0019082] or Galnt6 [MGP_CAROLIEiJ_G0020299] or Galnt14 [MGP_CAROLIEiJ_G0021869] or Galnt1 [MGP_CAROLIEiJ_G0022048] or Galnt13 [MGP_CAROLIEiJ_G0023564] or Galnt5 [MGP_CAROLIEiJ_G0023568] or Galnt3 [MGP_CAROLIEiJ_G0023604] or Galnt12 [MGP_CAROLIEiJ_G0025994] or Galnt11 [MGP_CAROLIEiJ_G0027027] or Galnt9 [MGP_CAROLIEiJ_G0027547] or Galnt7 [MGP_CAROLIEiJ_G0031068] or Galnt2 [MGP_CAROLIEiJ_G0031703]
   Evidence: PMID 10767557, 12417297, 12507512, 12634319, 15147861, 9765313

Genes: St3gal1, MGP_CAROLIEiJ_G0031566, St3gal4, B3gnt6, MGP_CAROLIEiJ_G0032399, MGP_CAROLIEiJ_G0018810, Gcnt1, B4galt5, MGP_CAROLIEiJ_G0015764, Galnt10, Galnt16, Galnt15, Galnt6, Galnt14, Galnt1, Galnt13, Galnt5, Galnt3, Galnt12, MGP_CAROLIEiJ_G0027026, Galnt11, Galnt9, Galnt17, Galnt18, Galnt7, Galntl6, Galnt2, C1galt1, C1galt1c1, A4gnt